Alternate Carbon Metabolism in Azospirillum humicireducens SgZ 5
Subsystem of EMBL GEMs Azospirillum humicireducens SgZ 5, a genome-scale metabolic model of Azospirillum humicireducens SgZ 5. It holds 70 reactions and 49 genes.
The model file names no subsystems; reactions are grouped by the subsystem or pathway that their identifiers have in BiGG, VMH, KEGG or MetaCyc, so a group may be only a fragment of its pathway.

1. S-Propane-1,2-diol facilitated transport
   (S)-Propane-1,2-diol [extracellular space] <-> (S)-Propane-1,2-diol [cytosol]

2. 2-dehydro-D-gluconate reductase (NADH)
   H+ + Nicotinamide adenine dinucleotide - reduced + 2-Dehydro-D-gluconate -> D-Gluconate + Nicotinamide adenine dinucleotide  (cytosol)
   Genes: WP_063634869.1 or WP_063635444.1

3. 2-dehydro-D-gluconate reductase (NADPH), EC 1.1.1.215
   H+ + Nicotinamide adenine dinucleotide phosphate - reduced + 2-Dehydro-D-gluconate -> D-Gluconate + Nicotinamide adenine dinucleotide phosphate  (cytosol)
   Genes: WP_063634869.1 or WP_063635444.1

4. 2hh24dd hydratase
   H2O + 2-Hydroxyhepta-2-4-dienedioate -> 2,4-Dihydroxyhept-2-enedioate  (cytosol)
   Genes: WP_063635991.1

5. 2,4-dihydroxyhept-2-ene-1,7-dioic acid aldolase, EC 4.1.2.52
   2,4-Dihydroxyhept-2-enedioate -> Pyruvate + Succinic semialdehyde  (cytosol)

6. Methylisocitrate lyase, EC 4.1.3.30
   Methylisocitrate <-> Pyruvate + Succinate  (cytosol)

7. 3-(3-hydroxy-phenyl)propionate hydroxylase, EC 1.14.13.127
   3-(3-hydroxy-phenyl)propionate + H+ + Nicotinamide adenine dinucleotide - reduced + O2 -> 3-(2,3-Dihydroxyphenyl)propanoate + H2O + Nicotinamide adenine dinucleotide  (cytosol)
   Genes: WP_063635311.1

8. 2,3-dihydroxypheylpropionate 1,2-dioxygenase, EC 1.13.11.16
   3-(2,3-Dihydroxyphenyl)propanoate + O2 -> H+ + 2-Hydroxy-6-oxonona-2,4-diene-1,9-dioate  (cytosol)

9. 2-hydroxy-6-ketonona-2,4-dienedioic acid hydrolase, EC 3.7.1.14
   H2O + 2-Hydroxy-6-oxonona-2,4-diene-1,9-dioate -> H+ + 2-Oxopent-4-enoate + Succinate  (cytosol)

10. 2-oxopent-4-enoate hydratase, EC 4.2.1.80
   H2O + 2-Oxopent-4-enoate -> 4-Hydroxy-2-oxopentanoate  (cytosol)
   Genes: WP_063635991.1

11. 4-hydroxy-2-oxopentanoate aldolase, EC 4.1.3.39
   4-Hydroxy-2-oxopentanoate -> Acetaldehyde + Pyruvate  (cytosol)

12. Aldehyde dehydrogenase (acetaldehyde, NAD), EC 1.2.1.5
   Acetaldehyde + H2O + Nicotinamide adenine dinucleotide -> Acetate + 2 H+ + Nicotinamide adenine dinucleotide - reduced  (cytosol)
   Genes: WP_063635971.1

13. Arabinose-5-phosphate isomerase, EC 5.3.1.13
   D-Ribulose 5-phosphate <-> D-Arabinose 5-phosphate  (cytosol)
   Genes: WP_063635713.1 or WP_063636246.1

14. Arbutin 6-phosphate glucohydrolase, EC 3.2.1.86
   Arbutin 6-phosphate + H2O -> D-Glucose 6-phosphate + Hydroquinone  (cytosol)
   Genes: WP_063635924.1

15. Phosphoglucomutase, EC 5.4.2.5
   D-Glucose 1-phosphate <-> D-Glucose 6-phosphate  (cytosol)
   Genes: WP_063635186.1 or WP_063635213.1 or WP_082860770.1

16. Alpha,alpha-trehalose-phosphate synthase (UDP-forming), EC 2.4.1.15
   D-Glucose 6-phosphate + UDPglucose -> H+ + Alpha,alpha'-Trehalose 6-phosphate + UDP  (cytosol)
   Genes: WP_063636053.1

17. Trehalose-phosphatase, EC 3.1.3.12
   H2O + Alpha,alpha'-Trehalose 6-phosphate -> Phosphate + Trehalose  (cytosol)
   Genes: WP_063633842.1 or WP_063636053.1

18. Maltose trehalose isomerase, EC 5.4.99.16
   Trehalose <-> Maltose  (cytosol)

19. Amylomaltase (maltotriose), EC 2.4.1.25
   Maltose + Maltotriose -> D-Glucose + Maltotetraose  (cytosol)

20. Xylose isomerase, EC 5.3.1.5
   D-Glucose <-> D-Fructose  (cytosol)

21. Hexokinase (D-fructose:ATP), EC 2.7.1.4
   ATP + D-Fructose -> ADP + D-Fructose 6-phosphate + H+  (cytosol)
   Genes: WP_063635817.1

22. Amylomaltase (maltotetraose), EC 2.4.1.25
   Maltose + Maltotetraose -> D-Glucose + Maltopentaose  (cytosol)

23. Amylomaltase (maltopentaose), EC 2.4.1.25
   Maltose + Maltopentaose -> D-Glucose + Maltohexaose  (cytosol)

24. Maltodextrin phosphorylase (maltoheptaose), EC 2.4.1.1
   Maltoheptaose + Phosphate <-> D-Glucose 1-phosphate + Maltohexaose  (cytosol)

25. Maltooligosyltrehalose synthase (maltohexaose)
   Maltohexaose -> Maltotetraosyltrehalose  (cytosol)

26. Maltooligosyltrehalose trehalohydrolase (maltotetraosyltrehalose)
   H2O + Maltotetraosyltrehalose -> Maltotetraose + Trehalose  (cytosol)
   Genes: WP_063636110.1

27. Maltooligosyltrehalose synthase (maltotetraose)
   Maltotetraose -> Maltosyltrehalose  (cytosol)

28. Maltooligosyltrehalose trehalohydrolase (maltosyltrehalose)
   H2O + Maltosyltrehalose -> Maltose + Trehalose  (cytosol)
   Genes: WP_063636110.1

29. Maltooligosyltrehalose synthase (maltopentaose)
   Maltopentaose -> Maltotriosyltrehalose  (cytosol)

30. Maltooligosyltrehalose trehalohydrolase (maltotriosyltrehalose)
   H2O + Maltotriosyltrehalose -> Maltotriose + Trehalose  (cytosol)
   Genes: WP_063636110.1

31. Alcohol dehydrogenase (methanol), EC 1.1.1.244
   Methanol + Nicotinamide adenine dinucleotide <-> Formaldehyde + H+ + Nicotinamide adenine dinucleotide - reduced  (cytosol)
   Genes: WP_063633807.1

32. Allantoate amidohydrolase, EC 3.5.3.9
   Allantoate + 2 H+ + 2 H2O -> CO2 + 2 Ammonium + (-)-Ureidoglycolate  (cytosol)
   Genes: WP_063635933.1

33. L-fucose isomerase, EC 5.3.1.3
   D Arabinose <-> D-Ribulose  (cytosol)
   Genes: WP_063634699.1

34. Butyraldehyde:ferredoxin oxidoreductase
   Butanal + H2O + Ferredoxin (oxidized form 4:2) <-> Butyrate (n-C4:0) + 3 H+ + Ferredoxin (reduced form 4:2)  (cytosol)

35. 3,5-cyclic-nucleotide phosphodiesterase
   H2O + Cyclic diguanosine monophosphate -> H+ + 5-Phosphoguanylyl(3->5)guanosine  (cytosol)
   Genes: WP_063633556.1 or WP_063633937.1 or WP_063634136.1 or WP_063634450.1 or WP_063635486.1 or WP_063635787.1 or WP_063635905.1 or WP_063635955.1

36. Cytidine hydrolase, EC 3.2.2.8
   Cytidine + H2O -> Cytosine + D-Ribose  (cytosol)

37. Ribokinase, EC 2.7.1.15
   ATP + D-Ribose -> ADP + H+ + Alpha-D-Ribose 5-phosphate  (cytosol)
   Genes: WP_063635685.1

38. Deoxyribokinase, EC 2.7.1.15
   ATP + Deoxyribose -> 2-Deoxy-D-ribose 5-phosphate + ADP + H+  (cytosol)

39. Deoxyribose-phosphate aldolase, EC 4.1.2.4
   2-Deoxy-D-ribose 5-phosphate -> Acetaldehyde + Glyceraldehyde 3-phosphate  (cytosol)

40. Tagatose-bisphosphate aldolase, EC 4.1.2.40
   D-Tagatose 1,6-biphosphate <-> Dihydroxyacetone phosphate + Glyceraldehyde 3-phosphate  (cytosol)

41. Glycerol-3-phosphate dehydrogenase (NADP), EC 1.1.1.94
   Glycerol 3-phosphate + Nicotinamide adenine dinucleotide phosphate <-> Dihydroxyacetone phosphate + H+ + Nicotinamide adenine dinucleotide phosphate - reduced  (cytosol)
   Genes: WP_063633741.1

42. Glycerol-2-phosphate phosphatase, EC 3.1.3.19
   Glycerol 2-phosphate + H2O -> Glycerol + Phosphate  (cytosol)
   Genes: WP_063634100.1

43. Glycerol kinase, EC 2.7.1.30
   ATP + Glycerol -> ADP + Glycerol 3-phosphate + H+  (cytosol)
   Genes: WP_063635833.1

44. A-galactosidase (melibiose), EC 3.2.1.22
   H2O + Melibiose -> D-Galactose + D-Glucose  (cytosol)
   Genes: WP_063635943.1

45. Galactokinase, EC 2.7.1.6
   ATP + D-Galactose <-> ADP + Alpha-D-Galactose 1-phosphate + H+  (cytosol)

46. Galactitol-1-phosphate dehydrogenase, EC 1.1.1.251, 1.1.1.
   Galactitol 1-phosphate + Nicotinamide adenine dinucleotide <-> H+ + Nicotinamide adenine dinucleotide - reduced + D-Tagatose 6-phosphate  (cytosol)
   Genes: WP_063635794.1

47. Phosphofructokinase, EC 2.7.1.56
   ATP + D-Tagatose 6-phosphate -> ADP + H+ + D-Tagatose 1,6-biphosphate  (cytosol)
   Genes: WP_063634605.1

48. L-gulonate reductase, EC 1.1.1.380
   2 Nicotinamide adenine dinucleotide + L-gulonate -> D-Fructuronate + 2 Nicotinamide adenine dinucleotide - reduced  (cytosol)

49. Mannonate oxidoreductase, EC 1.1.1.57
   D-Mannonate + Nicotinamide adenine dinucleotide <-> D-Fructuronate + H+ + Nicotinamide adenine dinucleotide - reduced  (cytosol)
   Genes: WP_063635793.1

50. Hydroxypyruvate isomerase, EC 5.3.1.22
   Hydroxypyruvate <-> 2-Hydroxy-3-oxopropanoate  (cytosol)

51. Tartronate semialdehyde reductase, EC 1.1.1.60
   2-Hydroxy-3-oxopropanoate + H+ + Nicotinamide adenine dinucleotide - reduced <-> (R)-Glycerate + Nicotinamide adenine dinucleotide  (cytosol)
   Genes: WP_063635246.1

52. Hydroxypyruvate reductase (NADH), EC 1.1.1.81
   H+ + Hydroxypyruvate + Nicotinamide adenine dinucleotide - reduced -> (R)-Glycerate + Nicotinamide adenine dinucleotide  (cytosol)
   Genes: WP_063633535.1 or WP_063633800.1 or WP_063634869.1 or WP_063635444.1

53. Hydroxypyruvate reductase (NADPH), EC 1.1.1.81
   H+ + Hydroxypyruvate + Nicotinamide adenine dinucleotide phosphate - reduced -> (R)-Glycerate + Nicotinamide adenine dinucleotide phosphate  (cytosol)
   Genes: WP_063633535.1 or WP_063634869.1 or WP_063635444.1

54. D-mannonate hydrolyase, EC 4.2.1.8
   D-Mannonate -> 2-Dehydro-3-deoxy-D-gluconate + H2O  (cytosol)
   Genes: WP_063635795.1

55. 2-dehydro-3-deoxygluconokinase, EC 2.7.1.45
   2-Dehydro-3-deoxy-D-gluconate + ATP -> 2-Dehydro-3-deoxy-D-gluconate 6-phosphate + ADP + H+  (cytosol)

56. Maltooligosyltrehalose synthase (maltoheptaose)
   Maltoheptaose -> Maltopentaosyltrehalose  (cytosol)

57. Maltooligosyltrehalose trehalohydrolase (maltopentaosyltrehalose)
   H2O + Maltopentaosyltrehalose -> Maltopentaose + Trehalose  (cytosol)
   Genes: WP_063636110.1

58. Phosphoglycolate phosphatase, EC 3.1.3.18
   2-Phosphoglycolate + H2O -> Glycolate + Phosphate  (cytosol)
   Genes: WP_063634449.1 or WP_063634492.1

59. Glycolate oxidase
   Glycolate + Ubiquinone-8 -> Glyoxylate + Ubiquinol-8  (cytosol)
   Genes: (WP_014246802.1 and WP_063633802.1) or (WP_014246802.1 and WP_063633802.1 and WP_063633803.1)

60. Glycolate oxidase
   Glycolate + Menaquinone 8 -> Glyoxylate + Menaquinol 8  (cytosol)
   Genes: (WP_014246802.1 and WP_063633802.1) or (WP_014246802.1 and WP_063633802.1 and WP_063633803.1)

61. Glycolate oxidase
   2-Demethylmenaquinone 8 + Glycolate -> 2-Demethylmenaquinol 8 + Glyoxylate  (cytosol)
   Genes: (WP_014246802.1 and WP_063633802.1) or (WP_014246802.1 and WP_063633802.1 and WP_063633803.1)

62. UDPglucose 4-epimerase, EC 5.1.3.2
   UDPglucose <-> UDPgalactose  (cytosol)
   Genes: WP_063635086.1 or WP_063635087.1

63. Acetate-CoA ligase (ADP-forming), EC 6.2.1.13
   ATP + Coenzyme A + Propionate (n-C3:0) -> ADP + Phosphate + Propanoyl-CoA  (cytosol)
   Genes: WP_063635275.1

64. 2-methylcitrate synthase, EC 2.3.3.5
   H2O + Oxaloacetate + Propanoyl-CoA -> 2-Methylcitrate + Coenzyme A + H+  (cytosol)

65. 2-methylcitrate dehydratase, EC 4.2.1.79
   2-Methylcitrate -> Cis-2-Methylaconitate + H2O  (cytosol)

66. 2-methylisocitrate dehydratase, EC 4.2.1.99
   Cis-2-Methylaconitate + H2O <-> Methylisocitrate  (cytosol)
   Genes: WP_063635282.1

67. Phosphate acetyltransferase, EC 2.3.1.8
   Phosphate + Propanoyl-CoA -> Coenzyme A + Propanoyl phosphate  (cytosol)

68. Propionate kinase, EC 2.7.2.15
   ADP + Propanoyl phosphate <-> ATP + Propionate (n-C3:0)  (cytosol)
   Genes: WP_063633968.1

69. Formyl-CoA Transferase, EC 2.8.3.16
   Formyl-CoA + Oxalate <-> Formate + Oxalyl-CoA  (cytosol)
   Genes: WP_063633698.1

70. Oxalyl-CoA decarboxylase, EC 4.1.1.8
   H+ + Oxalyl-CoA -> CO2 + Formyl-CoA  (cytosol)

Genes: WP_063634869.1, WP_063635444.1, WP_063635991.1, WP_063635311.1, WP_063635713.1, WP_063636246.1, WP_063635924.1, WP_063635275.1, WP_063633807.1, WP_063635971.1, WP_063635933.1, WP_063634699.1, WP_063633556.1, WP_063633937.1, WP_063634136.1, WP_063634450.1, WP_063635486.1, WP_063635787.1, WP_063635905.1, WP_063635955.1, WP_063633698.1, WP_063634100.1, WP_063633741.1, WP_063635943.1, WP_063635794.1, WP_014246802.1, WP_063633802.1, WP_063633803.1, WP_063635833.1, WP_063635817.1, WP_063633535.1, WP_063633800.1, WP_063635793.1, WP_063635282.1, WP_063635795.1, WP_063636110.1, WP_063634605.1, WP_063634449.1, WP_063634492.1, WP_063635186.1, WP_063635213.1, WP_082860770.1, WP_063633968.1, WP_063635685.1, WP_063633842.1, WP_063636053.1, WP_063635246.1, WP_063635086.1, WP_063635087.1